Phenylalanine metabolism in Bacteroides caccae ERR2221107
Subsystem of AGORA2 Bacteroides caccae ERR2221107, a genome-scale metabolic model of Bacteroides caccae ERR2221107, version 2.01. It holds 11 reactions and 11 genes.

reaction | equation | compartment | EC | gene rule | PMID
3-deoxy-D-arabino-heptulosonate 7-phosphate synthetase | D-Erythrose 4-phosphate + H2O + Phosphoenolpyruvate => 2-Dehydro-3-deoxy-D-arabino-heptonate 7-phosphate + phosphate | cytosol | 4.1.2.15 | unknown genes and ERR2221107.contigs.RAST.CDS.4252 | -
3-dehydroquinate synthase | 2-Dehydro-3-deoxy-D-arabino-heptonate 7-phosphate => 3-Dehydroquinate + phosphate | cytosol | 4.2.3.4 | ERR2221107.contigs.RAST.CDS.4302 | -
3-dehydroquinate dehydratase, irreversible | 3-Dehydroquinate => 3-Dehydroshikimate + H2O | cytosol | 4.2.1.10 | ERR2221107.contigs.RAST.CDS.2793 | -
shikimate dehydrogenase | 3-Dehydroshikimate + H+ + NADPH <=> NADP+ + Shikimate | cytosol | 1.1.1.25 | ERR2221107.contigs.RAST.CDS.4441 | -
shikimate kinase | ATP + Shikimate => ADP + H+ + Shikimate 5-phosphate | cytosol | 2.7.1.71 | ERR2221107.contigs.RAST.CDS.2647 | -
3-phosphoshikimate 1-carboxyvinyltransferase | Phosphoenolpyruvate + Shikimate 5-phosphate <=> 5-O-(1-Carboxyvinyl)-3-phosphoshikimate + phosphate | cytosol | 2.5.1.19 | ERR2221107.contigs.RAST.CDS.1949 | -
chorismate synthase | 5-O-(1-Carboxyvinyl)-3-phosphoshikimate => chorismate + phosphate | cytosol | 4.2.3.5 | ERR2221107.contigs.RAST.CDS.879 | -
chorismate mutase | chorismate => Prephenate | cytosol | 5.4.99.5 | - | -
L-arogenate:2-oxoglutarate aminotransferase | L-Arogenate + Oxaloacetate <=> L-aspartate + Prephenate | cytosol | 2.6.1.57 | ERR2221107.contigs.RAST.CDS.4253 or ERR2221107.contigs.RAST.CDS.2674 | -
prephenate dehydratase | H+ + Prephenate => CO2 + H2O + keto-phenylpyruvate | cytosol | 4.2.1.51 | ERR2221107.contigs.RAST.CDS.4254 | -
Phenylalanine Transaminase | 2-Oxoglutarate + L-phenylalanine <=> L-glutamate + keto-phenylpyruvate | cytosol | 2.6.1.1, 2.6.1.42, 2.6.1.5, 2.6.1.57, 2.6.1.58, 2.6.1.9 | ERR2221107.contigs.RAST.CDS.4253 or (ERR2221107.contigs.RAST.CDS.3269 and ERR2221107.contigs.RAST.CDS.2674) | -